EMBL GEMs Fictibacillus gelatini DSM 15865: Alternate Carbon Metabolism
Organism: Fictibacillus gelatini DSM 15865
89 reactions and 74 genes.
The model file names no subsystems; reactions are grouped by the subsystem or pathway that their identifiers have in BiGG, VMH, KEGG or MetaCyc, so a group may be only a fragment of its pathway.

1. S-Propane-1,2-diol facilitated transport
   (S)-Propane-1,2-diol [extracellular space] <=> (S)-Propane-1,2-diol [cytosol]

2. Lacaldehyde reductase (S-propane-1,2-diol forming), EC 1.1.1.77
   H+ + L-Lactaldehyde + Nicotinamide adenine dinucleotide - reduced <=> (S)-Propane-1,2-diol + Nicotinamide adenine dinucleotide  (cytosol)
   Genes: WP_026677035.1

3. 2-dehydro-D-gluconate reductase (NADH)
   H+ + Nicotinamide adenine dinucleotide - reduced + 2-Dehydro-D-gluconate => D-Gluconate + Nicotinamide adenine dinucleotide  (cytosol)
   Genes: WP_026678478.1

4. 2-dehydro-D-gluconate reductase (NADPH), EC 1.1.1.215
   H+ + Nicotinamide adenine dinucleotide phosphate - reduced + 2-Dehydro-D-gluconate => D-Gluconate + Nicotinamide adenine dinucleotide phosphate  (cytosol)
   Genes: WP_026678478.1

5. 2hh24dd hydratase
   H2O + 2-Hydroxyhepta-2-4-dienedioate => 2,4-Dihydroxyhept-2-enedioate  (cytosol)
   Genes: WP_026679051.1

6. 2,4-dihydroxyhept-2-ene-1,7-dioic acid aldolase, EC 4.1.2.52
   2,4-Dihydroxyhept-2-enedioate => Pyruvate + Succinic semialdehyde  (cytosol)

7. Arbutin 6-phosphate glucohydrolase, EC 3.2.1.86
   Arbutin 6-phosphate + H2O => D-Glucose 6-phosphate + Hydroquinone  (cytosol)
   Genes: WP_026677836.1

8. Fructoselysine phosphate deglycase
   Fructoselysine Phosphate + H2O <=> D-Glucose 6-phosphate + L-Lysine  (cytosol)
   Genes: WP_026679525.1

9. Phosphoglucomutase, EC 5.4.2.5
   D-Glucose 1-phosphate <=> D-Glucose 6-phosphate  (cytosol)
   Genes: WP_026678236.1

10. N-Acetylneuraminate lyase, EC 4.1.3.3
   N-Acetylneuraminate => N-Acetyl-D-mannosamine + Pyruvate  (cytosol)

11. N-acetyl-D-mannosamine kinase, EC 2.7.1.60
   N-Acetyl-D-mannosamine + ATP => N-Acetyl-D-mannosamine 6-phosphate + ADP + H+  (cytosol)
   Genes: WP_026678357.1

12. N-acetylmannosamine 6-phosphate epimerase, EC 5.1.3.9
   N-Acetyl-D-mannosamine 6-phosphate <=> N-Acetyl-D-glucosamine 6-phosphate  (cytosol)

13. N-acetylglucosamine-6-phosphate deacetylase, EC 3.5.1.25
   N-Acetyl-D-glucosamine 6-phosphate + H2O => Acetate + D-Glucosamine 6-phosphate  (cytosol)
   Genes: WP_026676680.1 or WP_051291513.1

14. Glucosamine-6-phosphate deaminase, EC 3.5.99.6
   D-Glucosamine 6-phosphate + H2O => D-Fructose 6-phosphate + Ammonium  (cytosol)
   Genes: WP_026676679.1

15. D-fructose 6-phosphate phosphatase
   D-Fructose 6-phosphate + H2O => D-Fructose + Phosphate  (cytosol)
   Genes: WP_026676201.1 or WP_026677160.1

16. Hexokinase (D-fructose:ATP), EC 2.7.1.4
   ATP + D-Fructose => ADP + D-Fructose 6-phosphate + H+  (cytosol)
   Genes: WP_026676259.1

17. Mannitol-1-phosphate 5-dehydrogenase, EC 1.1.1.17
   D-Mannitol 1-phosphate + Nicotinamide adenine dinucleotide <=> D-Fructose 6-phosphate + H+ + Nicotinamide adenine dinucleotide - reduced  (cytosol)
   Genes: WP_026677936.1

18. Mannose-6-phosphate isomerase, EC 5.3.1.8
   D-Mannose 6-phosphate <=> D-Fructose 6-phosphate  (cytosol)
   Genes: WP_026676725.1 or WP_026677822.1 or WP_026679377.1

19. Xylose isomerase, EC 5.3.1.5
   D-Glucose <=> D-Fructose  (cytosol)
   Genes: WP_026679492.1

20. Adenosine hydrolase, EC 3.2.2.8
   Adenosine + H2O => Adenine + D-Ribose  (cytosol)
   Genes: WP_035351077.1

21. Ribokinase, EC 2.7.1.15
   ATP + D-Ribose => ADP + H+ + Alpha-D-Ribose 5-phosphate  (cytosol)
   Genes: WP_026677818.1 or WP_026678346.1

22. Phosphopentomutase, EC 5.4.2, 5.4.2.2, 5.4.2.7
   Alpha-D-Ribose 1-phosphate <=> Alpha-D-Ribose 5-phosphate  (cytosol)
   Genes: WP_026676889.1

23. Ribose 5-phosphate phosphatase
   H2O + Alpha-D-Ribose 5-phosphate => Phosphate + D-Ribose  (cytosol)
   Genes: WP_026676201.1 or WP_026677160.1

24. Alcohol dehydrogenase (butanol), EC 1.1.1, 1.1.1.-
   Nicotinamide adenine dinucleotide + Butanol <=> Butanal + H+ + Nicotinamide adenine dinucleotide - reduced  (cytosol)
   Genes: WP_051291477.1

25. Aldehyde dehydrogenase (butanal, NAD)
   Butanal + H2O + Nicotinamide adenine dinucleotide => Butyrate (n-C4:0) + 2 H+ + Nicotinamide adenine dinucleotide - reduced  (cytosol)
   Genes: WP_026677159.1 or WP_026678276.1

26. Butyraldehyde:ferredoxin oxidoreductase
   Butanal + H2O + Ferredoxin (oxidized form 4:2) <=> Butyrate (n-C4:0) + 3 H+ + Ferredoxin (reduced form 4:2)  (cytosol)

27. 4-methyl-2-oxopentaoate dehydrogenase (ferredoxin)
   4-Methyl-2-oxopentanoate + Coenzyme A + Ferredoxin (oxidized form 4:2) <=> CO2 + H+ + Isovaleryl-CoA + Ferredoxin (reduced form 4:2)  (cytosol)

28. 3-methyl-2-oxopentanoate dehydrogenase (ferredoxin)
   (S)-3-Methyl-2-oxopentanoate + Coenzyme A + Ferredoxin (oxidized form 4:2) <=> CO2 + H+ + 2-Methylbutanoyl-CoA + Ferredoxin (reduced form 4:2)  (cytosol)

29. Allantoate amidohydrolase, EC 3.5.3.9
   Allantoate + 2 H+ + 2 H2O => CO2 + 2 Ammonium + (-)-Ureidoglycolate  (cytosol)
   Genes: WP_026677006.1

30. L-fucose isomerase, EC 5.3.1.3
   D Arabinose <=> D-Ribulose  (cytosol)
   Genes: WP_026675799.1

31. Arginine deiminase, EC 3.5.3.6
   L-Arginine + H2O => L-Citrulline + Ammonium  (cytosol)
   Genes: WP_026678864.1

32. 6-phospho-beta-glucosidase
   H2O + 6pgg c => D-Glucose 6-phosphate + D-Glucose  (cytosol)
   Genes: WP_026677836.1

33. 3,5-cyclic-nucleotide phosphodiesterase
   H2O + Cyclic diguanosine monophosphate => H+ + 5-Phosphoguanylyl(3->5)guanosine  (cytosol)
   Genes: WP_026678417.1 or WP_026678444.1 or WP_026678881.1 or WP_051291589.1

34. Cytidine hydrolase, EC 3.2.2.8
   Cytidine + H2O => Cytosine + D-Ribose  (cytosol)
   Genes: WP_026677346.1 or WP_026678347.1 or WP_035351077.1

35. 2-dehydro-3-deoxygluconokinase, EC 2.7.1.45
   2-Dehydro-3-deoxy-D-gluconate + ATP => 2-Dehydro-3-deoxy-D-gluconate 6-phosphate + ADP + H+  (cytosol)
   Genes: WP_026678971.1

36. Deoxyribokinase, EC 2.7.1.15
   ATP + Deoxyribose => 2-Deoxy-D-ribose 5-phosphate + ADP + H+  (cytosol)
   Genes: WP_026678346.1

37. Deoxyribose-phosphate aldolase, EC 4.1.2.4
   2-Deoxy-D-ribose 5-phosphate => Acetaldehyde + Glyceraldehyde 3-phosphate  (cytosol)
   Genes: WP_026676354.1

38. Aldehyde dehydrogenase (acetaldehyde, NAD), EC 1.2.1.5
   Acetaldehyde + H2O + Nicotinamide adenine dinucleotide => Acetate + 2 H+ + Nicotinamide adenine dinucleotide - reduced  (cytosol)
   Genes: WP_026677159.1 or WP_026678276.1 or WP_026679050.1 or WP_035350553.1

39. Tagatose-bisphosphate aldolase, EC 4.1.2.40
   D-Tagatose 1,6-biphosphate <=> Dihydroxyacetone phosphate + Glyceraldehyde 3-phosphate  (cytosol)

40. Alkaline phosphatase, EC 3.1.3.2
   Dihydroxyacetone phosphate + H2O => Dihydroxyacetone + Phosphate  (cytosol)
   Genes: WP_026679537.1

41. Phosphopentomutase 2 (deoxyribose), EC 5.4.2.7
   2-Deoxy-D-ribose 1-phosphate <=> 2-Deoxy-D-ribose 5-phosphate  (cytosol)
   Genes: WP_026676889.1

42. Beta-fructofuranosidase, EC 3.2.1.26
   H2O + Sucrose 6-phosphate => D-Fructose + D-Glucose 6-phosphate  (cytosol)
   Genes: WP_026679155.1

43. Fructose-1-phosphate kinase, EC 2.7.1.56
   ATP + D-Fructose 1-phosphate => ADP + D-Fructose 1,6-bisphosphate + H+  (cytosol)
   Genes: WP_026677266.1

44. Fructoselysine Kinase
   ATP + Fructoselysine => ADP + Fructoselysine Phosphate + H+  (cytosol)
   Genes: WP_026679521.1

45. A-galactosidase (melibiose), EC 3.2.1.22
   H2O + Melibiose => D-Galactose + D-Glucose  (cytosol)
   Genes: WP_026676151.1

46. Galactokinase, EC 2.7.1.6
   ATP + D-Galactose <=> ADP + Alpha-D-Galactose 1-phosphate + H+  (cytosol)
   Genes: WP_026677353.1

47. Galactitol-1-phosphate dehydrogenase, EC 1.1.1.251, 1.1.1.
   Galactitol 1-phosphate + Nicotinamide adenine dinucleotide <=> H+ + Nicotinamide adenine dinucleotide - reduced + D-Tagatose 6-phosphate  (cytosol)

48. Phosphofructokinase, EC 2.7.1.56
   ATP + D-Tagatose 6-phosphate => ADP + H+ + D-Tagatose 1,6-biphosphate  (cytosol)
   Genes: WP_026676569.1 or WP_026677947.1

49. Hydroxypyruvate reductase (NADH), EC 1.1.1.81
   H+ + Hydroxypyruvate + Nicotinamide adenine dinucleotide - reduced => (R)-Glycerate + Nicotinamide adenine dinucleotide  (cytosol)
   Genes: WP_026677066.1 or WP_026678478.1

50. Tartronate semialdehyde reductase, EC 1.1.1.60
   2-Hydroxy-3-oxopropanoate + H+ + Nicotinamide adenine dinucleotide - reduced <=> (R)-Glycerate + Nicotinamide adenine dinucleotide  (cytosol)
   Genes: WP_026677021.1

51. Hydroxypyruvate reductase (NADPH), EC 1.1.1.81
   H+ + Hydroxypyruvate + Nicotinamide adenine dinucleotide phosphate - reduced => (R)-Glycerate + Nicotinamide adenine dinucleotide phosphate  (cytosol)
   Genes: WP_026678478.1

52. Ketoinositol reductase
   Myo-Inositol + Nicotinamide adenine dinucleotide phosphate <=> H+ + Nicotinamide adenine dinucleotide phosphate - reduced + 2-Inosose  (cytosol)
   Genes: WP_026678311.1 or WP_051291411.1

53. Lactaldehyde dehydrogenase, EC 1.2.1.22
   H2O + L-Lactaldehyde + Nicotinamide adenine dinucleotide => 2 H+ + L-Lactate + Nicotinamide adenine dinucleotide - reduced  (cytosol)
   Genes: WP_026677159.1 or WP_026678276.1 or WP_051291477.1

54. Methylmalonyl-CoA decarboxylase, EC 4.1.1.9
   H+ + (S)-Methylmalonyl-CoA => CO2 + Propanoyl-CoA  (cytosol)

55. Phosphate acetyltransferase, EC 2.3.1.8
   Phosphate + Propanoyl-CoA => Coenzyme A + Propanoyl phosphate  (cytosol)
   Genes: WP_026678812.1

56. Propionate kinase, EC 2.7.2.15
   ADP + Propanoyl phosphate <=> ATP + Propionate (n-C3:0)  (cytosol)
   Genes: WP_026676590.1

57. 2-oxopent-4-enoate hydratase, EC 4.2.1.80
   H2O + 2-Oxopent-4-enoate => 4-Hydroxy-2-oxopentanoate  (cytosol)
   Genes: WP_026679051.1

58. 4-hydroxy-2-oxopentanoate aldolase, EC 4.1.3.39
   4-Hydroxy-2-oxopentanoate => Acetaldehyde + Pyruvate  (cytosol)
   Genes: WP_026679053.1

59. Phenylacetate-CoA ligase, EC 6.2.1.30
   ATP + Coenzyme A + Phenylacetic acid => AMP + Phenylacetyl-CoA + Diphosphate  (cytosol)
   Genes: WP_026677120.1

60. Ring 1,2-phenylacetyl-CoA epoxidase (NADPH)
   H+ + Nicotinamide adenine dinucleotide phosphate - reduced + O2 + Phenylacetyl-CoA => H2O + Nicotinamide adenine dinucleotide phosphate + Ring 1,2-epoxyphenylacetyl-CoA  (cytosol)

61. Ring 1,2-epoxyphenylacetyl-CoA isomerase (oxepin-CoA forming)
   Ring 1,2-epoxyphenylacetyl-CoA <=> 2-oxepin-2(3H)-ylideneacetyl-CoA  (cytosol)
   Genes: WP_026677113.1

62. Oxepin-CoA hydrolase/ 3-oxo-5,6-dehydrosuberyl-CoA semialdehyde dehydrogenase (NADP+)
   2-oxepin-2(3H)-ylideneacetyl-CoA + 2 H2O + Nicotinamide adenine dinucleotide phosphate => 3-oxo-5,6-dehydrosuberyl-CoA + 2 H+ + Nicotinamide adenine dinucleotide phosphate - reduced  (cytosol)

63. 3-oxo-5,6-dehydrosuberyl-CoA thiolase, EC 2.3.1.223
   3-oxo-5,6-dehydrosuberyl-CoA + Coenzyme A => 2,3-dehydroadipyl-CoA + Acetyl-CoA  (cytosol)
   Genes: WP_026677110.1 and WP_026677113.1

64. 2,3-dehydroadipyl-CoA hydratase, EC 4.2.1.17
   2,3-dehydroadipyl-CoA + H2O <=> (3S)-3-Hydroxyadipyl-CoA  (cytosol)
   Genes: WP_026675981.1

65. 3-hydroxyadipyl-CoA dehydrogenase (NAD+), EC 1.1.1.35
   (3S)-3-Hydroxyadipyl-CoA + Nicotinamide adenine dinucleotide <=> H+ + Nicotinamide adenine dinucleotide - reduced + 3-Oxoadipyl-CoA  (cytosol)

66. Phosphoglycolate phosphatase, EC 3.1.3.18
   2-Phosphoglycolate + H2O => Glycolate + Phosphate  (cytosol)
   Genes: WP_026677091.1 or WP_026677203.1 or WP_026678359.1 or WP_051291629.1

67. Phosphomannomutase, EC 5.4.2.8
   D-Mannose 1-phosphate <=> D-Mannose 6-phosphate  (cytosol)
   Genes: WP_026676725.1 or WP_026677201.1

68. Mannose 6-phosphate phosphatase
   H2O + D-Mannose 6-phosphate => D-Mannose + Phosphate  (cytosol)
   Genes: WP_026676201.1 or WP_026677160.1 or WP_026678475.1

69. Hexokinase (D-mannose:ATP), EC 2.7.1.7
   ATP + D-Mannose => ADP + H+ + D-Mannose 6-phosphate  (cytosol)

70. Sucrose hydrolyzing enzyme, EC 3.2.1.48
   H2O + Sucrose => D-Fructose + D-Glucose  (cytosol)
   Genes: WP_026679155.1

71. Taurine dioxygenase, EC 1.14.11.17
   2-Oxoglutarate + O2 + Taurine => Aminoacetaldehyde + CO2 + H+ + Sulfite + Succinate  (cytosol)
   Genes: WP_026678607.1

72. Trehalose-6-phosphate hydrolase, EC 3.2.1.93
   H2O + Alpha,alpha'-Trehalose 6-phosphate => D-Glucose 6-phosphate + D-Glucose  (cytosol)
   Genes: WP_026678371.1

73. UDPglucose 4-epimerase, EC 5.1.3.2
   UDPglucose <=> UDPgalactose  (cytosol)
   Genes: WP_026676069.1 or WP_026677354.1 or WP_026678871.1 or WP_026679366.1 or WP_081412755.1

74. Uridine hydrolase, EC 3.2.2.3
   H2O + Uridine => D-Ribose + Uracil  (cytosol)
   Genes: WP_026677346.1 or WP_026678347.1 or WP_035351077.1

75. Xylose isomerase, EC 5.3.1.5
   D-Xylose <=> D-Xylulose  (cytosol)
   Genes: WP_026679492.1

76. Xylulokinase, EC 2.7.1.17
   ATP + D-Xylulose => ADP + H+ + D-Xylulose 5-phosphate  (cytosol)
   Genes: WP_026679491.1

77. Amylomaltase (maltotriose), EC 2.4.1.25
   Maltose + Maltotriose => D-Glucose + Maltotetraose  (cytosol)

78. Amylomaltase (maltotetraose), EC 2.4.1.25
   Maltose + Maltotetraose => D-Glucose + Maltopentaose  (cytosol)

79. Amylomaltase (maltopentaose), EC 2.4.1.25
   Maltose + Maltopentaose => D-Glucose + Maltohexaose  (cytosol)

80. Amylomaltase (maltohexaose), EC 2.4.1.25
   Maltose + Maltohexaose => D-Glucose + Maltoheptaose  (cytosol)

81. Maltodextrin glucosidase (maltoheptaose), EC 3.2.1.20
   H2O + Maltoheptaose => D-Glucose + Maltohexaose  (cytosol)
   Genes: WP_026676151.1

82. Maltodextrin glucosidase (maltohexaose), EC 3.2.1.20
   H2O + Maltohexaose => D-Glucose + Maltopentaose  (cytosol)
   Genes: WP_026676151.1

83. Maltodextrin glucosidase (maltopentaose), EC 3.2.1.74
   H2O + Maltopentaose => D-Glucose + Maltotetraose  (cytosol)
   Genes: WP_026676151.1

84. Maltodextrin glucosidase (maltotetraose)
   H2O + Maltotetraose => D-Glucose + Maltotriose  (cytosol)
   Genes: WP_026676151.1

85. Maltodextrin glucosidase (maltotriose), EC 3.2.1.20
   H2O + Maltotriose => D-Glucose + Maltose  (cytosol)
   Genes: WP_026676151.1

86. Formyl-CoA Transferase, EC 2.8.3.16
   Formyl-CoA + Oxalate <=> Formate + Oxalyl-CoA  (cytosol)
   Genes: WP_026676313.1 or WP_035349785.1

87. Oxalyl-CoA decarboxylase, EC 4.1.1.8
   H+ + Oxalyl-CoA => CO2 + Formyl-CoA  (cytosol)

88. Glycerol-3-phosphatase, EC 3.1.3.21
   Glycerol 3-phosphate + H2O => Glycerol + Phosphate  (cytosol)
   Genes: WP_026676201.1 or WP_026677160.1

89. Glycerol kinase, EC 2.7.1.30
   ATP + Glycerol => ADP + Glycerol 3-phosphate + H+  (cytosol)
   Genes: WP_026677307.1